# Monobactam biosynthesis - Chitinirhabdus sediminis
KEGG pathway cses00261
Organism: Chitinirhabdus sediminis (Prokaryotes > Bacteria > Betaproteobacteria > Chitinirhabdus)
The steps and any description are KEGG's general ones. This genome's genes are matched to them by orthology.
Only part of this genome's gene assignments is listed here.
Class: Metabolism > Biosynthesis of other secondary metabolites

[Reactions]
  Sulfate => Adenylyl sulfate. ATP + Sulfate <=> Diphosphate + Adenylyl sulfate (R00529, EC 2.7.7.4). Catalysed by sulfate adenylyltransferase subunit 2: cysD (ACTSKR_01720).
  (2S,4S)-4-Hydroxy-2,3,4,5-tetrahydrodipicolinate => 2,3,4,5-Tetrahydrodipicolinate. 2,3,4,5-Tetrahydrodipicolinate + NAD+ + H2O <=> (2S,4S)-4-Hydroxy-2,3,4,5-tetrahydrodipicolinate + NADH + H+ (R04198, EC 1.17.1.8). Catalysed by 4-hydroxy-tetrahydrodipicolinate reductase: dapB (ACTSKR_12345).
  (2S,4S)-4-Hydroxy-2,3,4,5-tetrahydrodipicolinate => 2,3,4,5-Tetrahydrodipicolinate. 2,3,4,5-Tetrahydrodipicolinate + NADP+ + H2O <=> (2S,4S)-4-Hydroxy-2,3,4,5-tetrahydrodipicolinate + NADPH + H+ (R04199, EC 1.17.1.8). Catalysed by 4-hydroxy-tetrahydrodipicolinate reductase: dapB.

[Other genes on the map]
  asd (ACTSKR_15785): aspartate-semialdehyde dehydrogenase [K00133; EC 1.2.1.11]
